A KEGG organism pathway
Organism: Corynebacterium simulans (Prokaryotes > Bacteria > Actinomycetota > Corynebacterium)
The steps and any description are KEGG's general ones. This genome's genes are matched to them by orthology.

Reaction sequence 1 (genes listed for only part of it):
(1) Sulfur-carrier protein => Adenylyl-[sulfur-carrier protein]. Reaction R07459. No gene is listed for this step.
(2) Adenylyl-[sulfur-carrier protein] => Thiocarboxy-[sulfur-carrier protein]. Reaction R07461. No gene is listed for this step.
(3) New starting compound: Glycine => Iminoglycine. Glycine + Oxygen <=> Iminoglycine + Hydrogen peroxide (R07463, EC 1.4.3.19). Catalysed by glycine oxidase: thiO (WM42_2377).
(4) 1-Deoxy-D-xylulose 5-phosphate + Iminoglycine + Thiocarboxy-[sulfur-carrier protein] => 2-[(2R,5Z)-2-Carboxy-4-methylthiazol-5(2H)-ylidene]ethyl phosphate. 1-Deoxy-D-xylulose 5-phosphate + Iminoglycine + Thiocarboxy-[sulfur-carrier protein] <=> 2-[(2R,5Z)-2-Carboxy-4-methylthiazol-5(2H)-ylidene]ethyl phosphate + Sulfur-carrier protein + 2 H2O (R10247, EC 2.8.1.10). Catalysed by thiazole synthase: thiG (WM42_2375).
(5) 2-[(2R,5Z)-2-Carboxy-4-methylthiazol-5(2H)-ylidene]ethyl phosphate => 2-(2-Carboxy-4-methylthiazol-5-yl)ethyl phosphate. Reaction R09977. No gene is listed for this step.
(6) New starting compound: Aminoimidazole ribotide => 4-Amino-2-methyl-5-(phosphooxymethyl)pyrimidine. Aminoimidazole ribotide + S-Adenosyl-L-methionine <=> 4-Amino-2-methyl-5-(phosphooxymethyl)pyrimidine + 5'-Deoxyadenosine + L-Methionine + Formate + CO (R03472, EC 4.1.99.17). Catalysed by phosphomethylpyrimidine synthase: thiC (WM42_2379).
(7) 4-Amino-2-methyl-5-(phosphooxymethyl)pyrimidine => 4-Amino-5-hydroxymethyl-2-methylpyrimidine diphosphate. ATP + 4-Amino-2-methyl-5-(phosphooxymethyl)pyrimidine <=> ADP + 4-Amino-5-hydroxymethyl-2-methylpyrimidine diphosphate (R04509, EC 2.7.4.7). Catalysed by hydroxymethylpyrimidine/phosphomethylpyrimidine kinase: thiD (WM42_0070).
(8) 4-Amino-5-hydroxymethyl-2-methylpyrimidine diphosphate + 2-(2-Carboxy-4-methylthiazol-5-yl)ethyl phosphate => Thiamin monophosphate. 4-Amino-5-hydroxymethyl-2-methylpyrimidine diphosphate + 2-(2-Carboxy-4-methylthiazol-5-yl)ethyl phosphate <=> Thiamin monophosphate + Diphosphate + CO2 (R10712, EC 2.5.1.3). Catalysed by thiamine-phosphate pyrophosphorylase: thiE (WM42_2378).
(9) Thiamin monophosphate => Thiamin diphosphate. ATP + Thiamin monophosphate <=> ADP + Thiamin diphosphate (R00617, EC 2.7.4.16). Catalysed by thiamine-monophosphate kinase: thiL (WM42_0192).

Reaction sequence 2 (genes listed for only part of it):
(1) 5-(2-Hydroxyethyl)-4-methylthiazole => 4-Methyl-5-(2-phosphooxyethyl)thiazole. Reaction R04448. No gene is listed for this step.
(2) New starting compound: 4-Amino-5-hydroxymethyl-2-methylpyrimidine => 4-Amino-2-methyl-5-(phosphooxymethyl)pyrimidine. ATP + 4-Amino-5-hydroxymethyl-2-methylpyrimidine <=> ADP + 4-Amino-2-methyl-5-(phosphooxymethyl)pyrimidine (R03471, EC 2.7.1.49). Catalysed by hydroxymethylpyrimidine/phosphomethylpyrimidine kinase: thiD.
(3) 4-Amino-2-methyl-5-(phosphooxymethyl)pyrimidine => 4-Amino-5-hydroxymethyl-2-methylpyrimidine diphosphate. Reaction R04509 (thiD), as in step 7 of reaction sequence 1.
(4) 4-Amino-5-hydroxymethyl-2-methylpyrimidine diphosphate + 4-Methyl-5-(2-phosphooxyethyl)thiazole => Thiamin monophosphate. 4-Amino-5-hydroxymethyl-2-methylpyrimidine diphosphate + 4-Methyl-5-(2-phosphooxyethyl)thiazole <=> Diphosphate + Thiamin monophosphate (R03223, EC 2.5.1.3). Catalysed by thiamine-phosphate pyrophosphorylase: thiE.

Further reactions:
  Thiamin monophosphate => Thiamine. Thiamin monophosphate + H2O <=> Thiamine + Orthophosphate (R02135, EC 3.1.3.1, 3.1.3.100). Catalysed by alkaline phosphatase: WM42_1523; ribosome biogenesis GTPase / thiamine phosphate phosphatase: rsgA (WM42_0685).
  Thiamin diphosphate => Thiamin monophosphate. Thiamin diphosphate + H2O <=> Thiamin monophosphate + Orthophosphate (R00615, EC 3.6.1.-). Catalysed by ribosome biogenesis GTPase / thiamine phosphate phosphatase: rsgA.
  Thiamin diphosphate => Thiamin triphosphate. Thiamin diphosphate + ADP <=> Thiamin triphosphate + AMP (R11319, EC 2.7.4.3). Catalysed by adenylate kinase: adk (WM42_0929).
  D-Glyceraldehyde 3-phosphate + Pyruvate => 1-Deoxy-D-xylulose 5-phosphate. Pyruvate + D-Glyceraldehyde 3-phosphate <=> 1-Deoxy-D-xylulose 5-phosphate + CO2 (R05636, EC 2.2.1.7). Catalysed by 1-deoxy-D-xylulose-5-phosphate synthase: dxs (WM42_2535).
  [Enzyme]-cysteine + L-Cysteine => [Enzyme]-S-sulfanylcysteine. [Enzyme]-cysteine + L-Cysteine <=> [Enzyme]-S-sulfanylcysteine + L-Alanine (R07460, EC 2.8.1.7). Catalysed by cysteine desulfurase: WM42_0261.

This pathway is Thiamine metabolism - Corynebacterium simulans.
KEGG pathway csp00730
Class: Metabolism > Metabolism of cofactors and vitamins
